# Protein export - Brevundimonas albigilva
KEGG pathway balb03060
Organism: Brevundimonas albigilva (Prokaryotes > Bacteria > Alphaproteobacteria > Brevundimonas)
Genes are placed on KEGG's reference pathway by orthology. The organism may not use every step.
Class: Genetic Information Processing > Folding, sorting and degradation

The protein export is the active transport of proteins from the cytoplasm to the exterior of the cell, or to the periplasmic compartment in Gram-negative bacteria. The sec dependent pathway is the general protein export system that transports newly synthesized proteins into or across the cell membrane. The translocation channel is formed from a conserved trimeric membrane protein complex, called the Sec61/SecY complex. The twin-arginine translocation (Tat) pathway is another protein transport system that transports folded proteins in bacteria, archaea, and chloroplasts. Many Tat systems comprise three functionally different membrane proteins, TatA, TatB, and TatC, but TatA and TatE seem to have overlapping functions, with TatA having by far the more important role.

Genes:
- secY (M8231_08075): preprotein translocase subunit SecY [K03076]
- secE (M8231_09415): preprotein translocase subunit SecE [K03073]
- secG (M8231_07095): preprotein translocase subunit SecG [K03075]
- secD (M8231_06495): protein translocase subunit SecD [K03072]
- secF (M8231_06500): protein translocase subunit SecF [K03074]
- yajC (M8231_06490): preprotein translocase subunit YajC [K03210]
- yidC (M8231_00260): membrane protein insertase YidC [K03217]
- secA (M8231_15975): preprotein translocase subunit SecA [K03070; EC 7.4.2.8]
- secB (M8231_15030): protein-export chaperone SecB [K03071]
- ffh (M8231_00445): signal recognition particle protein [K03106; EC 3.6.5.4]
- ffs (M8231_11610): signal recognition particle sRNA small type [K01983]
- ftsY (M8231_07725): signal recognition particle-docking protein FtsY [K03110]
- M8231_07300: twin-arginine translocase TatA/TatE family subunit [K03116]
- tatB (M8231_07305): Sec-independent protein translocase protein TatB [K03117]
- tatC (M8231_07310): twin-arginine translocase subunit TatC [K03118]
- lepB (M8231_06075): signal peptidase I [K03100; EC 3.4.21.89]
- lepB (M8231_07590): signal peptidase I [K03100; EC 3.4.21.89]
- lspA (M8231_04430): signal peptidase II [K03101; EC 3.4.23.36]
- lspA (M8231_09950): signal peptidase II [K03101; EC 3.4.23.36]
